# Predicted complex STE11-STE50
Organism: Saccharomyces cerevisiae S288C
Complex Portal accession: CPX-27633

Components:
STE11 (Serine/threonine-protein kinase STE11, UniProt P23561)
STE50 (Protein kinase regulator STE50, UniProt P25344)

Evidence: machine learning method evidence used in automatic assertion (ECO:0008004)